Carbohydrate metabolism > plastidial glycolysis > enolase
Marchantia polymorpha, MapMan bin assignment (MapMan store resource 538)

Identifier: 3.12.7
Parent bin: Carbohydrate metabolism > plastidial glycolysis

Genes assigned to this bin (1):
- mapoly0005s0074
